L-lysine biosynthesis via DAP pathway in Exophiala spinifera

Class: Amino-acid biosynthesis. Proteins placed by automatic annotation (unreviewed entries).

Sub-pathway: (S)-tetrahydrodipicolinate from L-aspartate
Step 2 of 4: aspartate-semialdehyde dehydrogenase (EC 1.2.1.11). Genes: PV08_01727 (A0A0D2A8P5)
  L-aspartate 4-semialdehyde + phosphate + NADP(+) = 4-phospho-L-aspartate + NADPH + H(+) [RHEA:24284]
